Polypeptide chain elongation in Pengzhenrongella sicca

Class: Protein biosynthesis. Proteins placed by automatic annotation (unreviewed entries).

Other members. Genes: efp (J4E96_10235, A0A8A4ZBE3)
